Pyridoxine 5'-phosphate biosynthesis in Bradyrhizobium pachyrhizi

Class: Cofactor biosynthesis. Proteins placed by automatic annotation (unreviewed entries).

Sub-pathway: pyridoxine 5'-phosphate from D-erythrose 4-phosphate
Step 4 of 5: 4-hydroxythreonine-4-phosphate dehydrogenase (EC 1.1.1.262). Genes: pdxA (GPL21_24310, A0A844SWH1)
  4-(phosphooxy)-L-threonine + NAD(+) = 3-amino-2-oxopropyl phosphate + CO2 + NADH [RHEA:32275]
Step 5 of 5: pyridoxine 5'-phosphate synthase (EC 2.6.99.2). Genes: pdxJ (GPL21_03005, A0A844SEH8)
  3-amino-2-oxopropyl phosphate + 1-deoxy-D-xylulose 5-phosphate = pyridoxine 5'-phosphate + phosphate + 2 H2O + H(+) [RHEA:15265]
